4-aminobutanoate degradation in Oxyruncus cristatus

Class: Amino-acid degradation. Proteins placed by automatic annotation (unreviewed entries).

Member: succinate-semialdehyde dehydrogenase (NAD(+)) (EC 1.2.1.24); succinate-semialdehyde dehydrogenase [NAD(P)(+)] (EC 1.2.1.16). Genes: Aldh5a1 (OXYCRI_R10823, A0A7L0ZSK2)
  succinate semialdehyde + NAD(+) + H2O = succinate + NADH + 2 H(+) [RHEA:13217]
